Organism: Enterococcus cecorum DSM 20682 = ATCC 43198. Proteins placed by automatic annotation (unreviewed entries).

Member: coproporphyrin ferrochelatase (EC 4.99.1.9). Genes: cpfC (OMO_01926, S1RPJ5)
  Fe-coproporphyrin III + 2 H(+) = coproporphyrin III + Fe(2+) [RHEA:49572]

Pathway: protoheme biosynthesis (porphyrin-containing compound metabolism) in Enterococcus cecorum DSM 20682 = ATCC 43198.
